L-tryptophan biosynthesis in Reinekea blandensis MED297

Class: Amino-acid biosynthesis. Proteins placed by automatic annotation (unreviewed entries).

Sub-pathway: L-tryptophan from chorismate
Step 2 of 5: anthranilate phosphoribosyltransferase (EC 2.4.2.18). Genes: trpD (MED297_18488, A4BEW9)
  N-(5-phospho-beta-D-ribosyl)anthranilate + diphosphate = 5-phospho-alpha-D-ribose 1-diphosphate + anthranilate [RHEA:11768]
Step 3 of 5: phosphoribosylanthranilate isomerase (EC 5.3.1.24). Genes: trpF (MED297_17832, A4BHC9)
  N-(5-phospho-beta-D-ribosyl)anthranilate = 1-(2-carboxyphenylamino)-1-deoxy-D-ribulose 5-phosphate [RHEA:21540]
Step 4 of 5: indole-3-glycerol-phosphate synthase (EC 4.1.1.48). Genes: trpC (MED297_18483, A4BEW8)
  1-(2-carboxyphenylamino)-1-deoxy-D-ribulose 5-phosphate + H(+) = (1S,2R)-1-C-(indol-3-yl)glycerol 3-phosphate + CO2 + H2O [RHEA:23476]
Step 5 of 5: tryptophan synthase (EC 4.2.1.20). Genes: trpA (MED297_20352, A4B9H5), trpB (MED297_20357, A4B9H6)
  (1S,2R)-1-C-(indol-3-yl)glycerol 3-phosphate + L-serine = D-glyceraldehyde 3-phosphate + L-tryptophan + H2O [RHEA:10532]
